# Chromatin organisation > post-translational histone modification > histone methylation > lysine methylation > class-I histone methyltransferase activities > PRC2 histone methylation complex > VRN/FIS/EMF core subcomplexes > catalytic component CLF/SWN/MEA

Organism: Manihot esculenta
Source: MapMan bin assignment (MapMan store resource 540)

Genes assigned to this bin (2):
- LOC110613259 (histone-lysine N-methyltransferase EZA1)
- LOC110630077 (histone-lysine N-methyltransferase CLF)

Identifier: 12.3.1.1.2.1.1.4
Parent bin: Chromatin organisation > post-translational histone modification > histone methylation > lysine methylation > class-I histone methyltransferase activities > PRC2 histone methylation complex > VRN/FIS/EMF core subcomplexes
